Polypeptide chain elongation in Anaerococcus lactolyticus ATCC 51172

Class: Protein biosynthesis. Proteins placed by automatic annotation (unreviewed entries).

Other members. Genes: efp (HMPREF0072_0469, C2BDP9)
